Pathway: Flagellar assembly - Paracoccus pantotrophus
KEGG pathway ppan02040
Organism: Paracoccus pantotrophus (Prokaryotes > Bacteria > Alphaproteobacteria > Paracoccus)
The steps and any description are KEGG's general ones. This genome's genes are matched to them by orthology.
Class: Cellular Processes > Cell motility

## Genes
flgA (ESD82_17555): flagellar basal body P-ring formation protein FlgA [K02386]
flgC (ESD82_17530): flagellar basal-body rod protein FlgC [K02388]
ESD82_01715: flagellar basal body rod modification protein [K02389]
flgG (ESD82_17550): flagellar basal-body rod protein FlgG [K02392]
ESD82_10945: flagellar basal body P-ring protein FlgI [K02394]
flgK (ESD82_10935): flagellar hook-associated protein 1 [K02396]
fliF (ESD82_10690): flagellar M-ring protein FliF [K02409]
ESD82_17520: FliI/YscN family ATPase [K02412; EC 7.4.2.8]
ESD82_01745: flagellar hook-length control protein FliK [K02414]
fliP (ESD82_10705): flagellar biosynthesis protein FliP [K02419]
motA (ESD82_10665): flagellar motor stator protein MotA [K02556]
ESD82_10925: chemotaxis protein MotB [K02557]
ESD82_14965: peptidoglycan -binding protein [K02557]
rpoD (ESD82_04000): RNA polymerase primary sigma factor [K03086]
